Pathway: ABC transporters - Thermococcus litoralis
KEGG pathway tlt02010
Organism: Thermococcus litoralis (Prokaryotes > Archaea > Methanobacteriota > Thermococcus)
Projected from a reference pathway through KEGG orthologs, so not all of it need apply to this organism.
Class: Environmental Information Processing > Membrane transport

The ATP-binding cassette (ABC) transporters form one of the largest known protein families, and are widespread in bacteria, archaea, and eukaryotes. They couple ATP hydrolysis to active transport of a wide variety of substrates such as ions, sugars, lipids, sterols, peptides, proteins, and drugs. The structure of a prokaryotic ABC transporter usually consists of three components; typically two integral membrane proteins each having six transmembrane segments, two peripheral proteins that bind and hydrolyze ATP, and a periplasmic (or lipoprotein) substrate-binding protein. Many of the genes for the three components form operons as in fact observed in many bacterial and archaeal genomes. On the other hand, in a typical eukaryotic ABC transporter, the membrane spanning protein and the ATP-binding protein are fused, forming a multi-domain protein with the membrane-spanning domain (MSD) and the nucleotide-binding domain (NBD).

Interactions and regulation (reference wiring, genes placed by orthology)
  Orthophosphate is linked to the complex of OCC_10624 [pstB] + OCC_10619 [pstA] + OCC_10614 [pstC] + OCC_10599 [pstS] (relation type not given).
  Molybdate/Tungstate is linked to the complex of OCC_11477 [wtpC] + OCC_11492 [wtpB] + OCC_11497 [wtpA] (relation type not given).
  Thiamine is linked to the complex of OCC_11617 [thiQ] + OCC_11622 [thiP] + OCC_11612 [thiB] (relation type not given).
  Fe3+ is linked to the complex of OCC_09536 [afuC] + OCC_09541 [afuB] + OCC_09546 [afuA] (relation type not given).
  Ciprofloxacin/Norfloxacin/Moxifloxacin is linked to the complex of OCC_04500 [fluoroquinolone transport system ATP-binding protein] + OCC_04505 [fluoroquinolone transport system permease protein] + OCC_04510 [fluoroquinolone transport system permease protein] (relation type not given).
  Maltose/Maltodextrin is linked to OCC_05841 [msmX]/OCC_13660 [msmX]/OCC_13985 [msmX] (relation type not given).
  Betaine/Choline/L-Proline is linked to the complex of OCC_12461 [opuA] + OCC_12476 [opuBD]/OCC_13970 [opuBD] + OCC_12456 [opuC]/OCC_12481 [opuC] (relation type not given).
  Galactose oligosaccharide/Cyclomaltodextrin/Maltodextrin is linked to the complex of OCC_05841 [msmX]/OCC_13660 [msmX]/OCC_13985 [msmX] + OCC_09364 [ganQ] + OCC_09359 [ganP] + OCC_09354 [cycB] (relation type not given).
  Melibiose/Raffinose/Isomaltotriose is linked to OCC_05841 [msmX]/OCC_13660 [msmX]/OCC_13985 [msmX] (relation type not given).
  Mannitol/D-Sorbitol is linked to OCC_05841 [msmX]/OCC_13660 [msmX]/OCC_13985 [msmX] (relation type not given).
  Sucrose/Maltose/alpha,alpha-Trehalose is linked to OCC_05841 [msmX]/OCC_13660 [msmX]/OCC_13985 [msmX] (relation type not given).
  alpha,alpha-Trehalose/Maltose is linked to the complex of OCC_03552 [thuG] + OCC_03557 [thuF] + OCC_03562 [thuE] (relation type not given).
  Cellobiose is linked to OCC_05841 [msmX]/OCC_13660 [msmX]/OCC_13985 [msmX] (relation type not given).
  alpha-1,5-L-Arabinobiose/alpha-1,5-L-Arabinotriose/alpha-1,5-L-Arabinotetraose is linked to OCC_05841 [msmX]/OCC_13660 [msmX]/OCC_13985 [msmX] (relation type not given).
  Chitobiose is linked to OCC_05841 [msmX]/OCC_13660 [msmX]/OCC_13985 [msmX] (relation type not given).
  D-Glucose/D-Mannose is linked to OCC_05841 [msmX]/OCC_13660 [msmX]/OCC_13985 [msmX] (relation type not given).
  Adenosine/Inosine/Uridine is linked to the complex of OCC_11317 [bmpA] + OCC_11332 [nupC] + OCC_11322 [nupA] + OCC_11327 [nupB] (relation type not given).
  Cobalt ion is linked to the complex of OCC_08769 [cbiQ] + OCC_08759 [cbiM] + OCC_08774 [cbiO] + OCC_08764 [cbiN] (relation type not given).
  Nickel is linked to the complex of OCC_08769 [cbiQ] + OCC_08759 [cbiM] + OCC_08774 [cbiO] (relation type not given).
  Biotin is linked to OCC_12731 [bioY] (relation type not given).
  Biotin is linked to the complex of OCC_03963 [ecfT]/OCC_12746 [ecfT] + OCC_11662 [ecfA1] + OCC_12731 [bioY] + OCC_12741 [ecfA2] (relation type not given).
  Inositol 1-phosphate is linked to the complex of OCC_09294 [inoK] + OCC_09289 [inoG] + OCC_09284 [inoF] + OCC_09279 [inoE] (relation type not given).

Genes
  OCC_11497: molybdate ABC transporter substrate-binding protein [K15495]
  OCC_11492: molybdenum ABC transporter permease [K15496]
  OCC_11477: molybdenum ABC transporter ATP-binding protein [K15497; EC 7.3.2.5, 7.3.2.6]
  OCC_09546: ABC transporter substrate-binding protein [K02012]
  OCC_09541: iron ABC transporter permease [K02011]
  OCC_09536: spermidine/putrescine ABC transporter ATP-binding protein [K02010; EC 7.2.2.7]
  OCC_11612: ABC transporter substrate-binding protein [K02064]
  OCC_11622: ABC transporter [K02063]
  OCC_11617: ABC transporter ATPase [K02062; EC 7.6.2.15]
  OCC_12456: Osmoprotection protein (proX) [K05845]
  OCC_12481: Osmoprotection protein (proX) [K05845]
  OCC_12476: Osmoprotection protein (proW-1) [K05846]
  OCC_13970: hypothetical protein [K05846]
  OCC_12461: ABC transporter [K05847; EC 7.6.2.9]
  OCC_05841: sugar ABC transporter ATP-binding protein [K10112; EC 7.5.2.-]
  OCC_13660: sugar ABC transporter ATP-binding protein [K10112; EC 7.5.2.-]
  OCC_13985: sugar ABC transporter ATP-binding protein [K10112; EC 7.5.2.-]
  OCC_09354: maltotriose-binding protein [K15770]
  OCC_09359: malf sugar transport inner membrane protein [K15771]
  OCC_09364: malg sugar transport inner membrane protein [K15772]
  OCC_03562: transcriptional antiterminator [K10236]
  OCC_03557: ABC transporter permease [K10237]
  OCC_03552: trehalose/maltose transport inner membrane protein [K10238]
  OCC_11317: sugar-binding protein [K07335]
  OCC_11327: ribose ABC transporter permease [K23535]
  OCC_11332: ABC transporter permease [K23536]
  OCC_11322: heme ABC transporter ATP-binding protein [K23537]
  OCC_09279: perplasmic sugar binding protein [K17237]
  OCC_09284: ABC transporter permease [K17238]
  OCC_09289: sugar transporter [K17239]
  OCC_09294: sugar ABC transporter ATP-binding protein [K17240]
  OCC_10599: phosphate-binding protein [K02040]
  OCC_10614: phosphate ABC transporter permease [K02037]
  OCC_10619: phosphate ABC transporter permease [K02038]
  OCC_10624: phosphate ABC transporter ATP-binding protein [K02036; EC 7.3.2.1]
  OCC_08764: cobalt transporter [K02009]
  OCC_08759: cobalamin biosynthesis protein [K02007]
  OCC_08769: cobalt ABC transporter permease CbiQ [K02008]
  OCC_08774: ABC transporter ATP-binding protein [K02006]
  OCC_12731: biotin transporter BioY [K03523]
  OCC_03963: cobalt transporter [K16785]
  OCC_12746: cobalt ABC transporter permease [K16785]
  OCC_11662: cobalt ABC transporter ATPase [K16786; EC 7.-.-.-]
  OCC_12741: ABC transporter ATP-binding protein [K16787; EC 7.-.-.-]
  OCC_04510: permease [K16905]
  OCC_04505: membrane protein [K16906]
  OCC_04500: ATP-binding protein [K16907; EC 7.6.2.-]
